D-erythroascorbate biosynthesis in Naematelia encephala

Class: Cofactor biosynthesis. Proteins placed by automatic annotation (unreviewed entries).

Other members. Genes: BCR39DRAFT_494504 (A0A1Y2B6V1)
